L-histidine biosynthesis in Tersicoccus phoenicis

Class: Amino-acid biosynthesis. Proteins placed by automatic annotation (unreviewed entries).

Sub-pathway: L-histidine from 5-phospho-alpha-D-ribose 1-diphosphate
Step 1 of 9: ATP phosphoribosyltransferase (EC 2.4.2.17). Genes: hisG (BKD30_00610, A0A1R1LP98)
  1-(5-phospho-beta-D-ribosyl)-ATP + diphosphate = 5-phospho-alpha-D-ribose 1-diphosphate + ATP [RHEA:18473]
Step 2 of 9: phosphoribosyl-ATP diphosphatase (EC 3.6.1.31). Genes: hisE (BKD30_00605, A0A1R1LPB0)
  1-(5-phospho-beta-D-ribosyl)-ATP + H2O = 1-(5-phospho-beta-D-ribosyl)-5'-AMP + diphosphate + H(+) [RHEA:22828]
Step 3 of 9: phosphoribosyl-AMP cyclohydrolase (EC 3.5.4.19); phosphoribosyl-ATP diphosphatase (EC 3.6.1.31). Genes: hisI (BKD30_08365, A0A1R1LAC9)
  1-(5-phospho-beta-D-ribosyl)-5'-AMP + H2O = 1-(5-phospho-beta-D-ribosyl)-5-[(5-phospho-beta-D-ribosylamino)methylideneamino]imidazole-4-carboxamide [RHEA:20049]
  1-(5-phospho-beta-D-ribosyl)-ATP + H2O = 1-(5-phospho-beta-D-ribosyl)-5'-AMP + diphosphate + H(+) [RHEA:22828]
Step 4 of 9: 1-(5-phosphoribosyl)-5-[(5-phosphoribosylamino)methylideneamino]imidazole-4-carboxamide isomerase (EC 5.3.1.16). Genes: hisA (BKD30_09515, A0A1R1L9F5)
  1-(5-phospho-beta-D-ribosyl)-5-[(5-phospho-beta-D-ribosylamino)methylideneamino]imidazole-4-carboxamide = 5-[(5-phospho-1-deoxy-D-ribulos-1-ylimino)methylamino]-1-(5-phospho-beta-D-ribosyl)imidazole-4-carboxamide [RHEA:15469]
Step 5 of 9: imidazole glycerol-phosphate synthase (EC 4.3.2.10). Genes: hisF (BKD30_00615, A0A1R1LP99)
  5-[(5-phospho-1-deoxy-D-ribulos-1-ylimino)methylamino]-1-(5-phospho-beta-D-ribosyl)imidazole-4-carboxamide + L-glutamine = D-erythro-1-(imidazol-4-yl)glycerol 3-phosphate + 5-amino-1-(5-phospho-beta-D-ribosyl)imidazole-4-carboxamide + L-glutamate + H(+) [RHEA:24793]
Step 5 of 9: imidazole glycerol-phosphate synthase (EC 4.3.2.10); glutaminase (EC 3.5.1.2). Genes: hisH (BKD30_09520, A0A1R1L9C3)
  5-[(5-phospho-1-deoxy-D-ribulos-1-ylimino)methylamino]-1-(5-phospho-beta-D-ribosyl)imidazole-4-carboxamide + L-glutamine = D-erythro-1-(imidazol-4-yl)glycerol 3-phosphate + 5-amino-1-(5-phospho-beta-D-ribosyl)imidazole-4-carboxamide + L-glutamate + H(+) [RHEA:24793]
  L-glutamine + H2O = L-glutamate + NH4(+) [RHEA:15889]
Step 6 of 9: imidazoleglycerol-phosphate dehydratase (EC 4.2.1.19). Genes: hisB (BKD30_09525, A0A1R1L9I2)
  D-erythro-1-(imidazol-4-yl)glycerol 3-phosphate = 3-(imidazol-4-yl)-2-oxopropyl phosphate + H2O [RHEA:11040]
Step 7 of 9: histidinol-phosphate transaminase (EC 2.6.1.9). Genes: hisC (BKD30_09530, A0A1R1L9B7)
  L-histidinol phosphate + 2-oxoglutarate = 3-(imidazol-4-yl)-2-oxopropyl phosphate + L-glutamate [RHEA:23744]
Step 8 of 9: histidinol-phosphatase (EC 3.1.3.15). Genes: BKD30_09445 (A0A1R1L9I7)
  L-histidinol phosphate + H2O = L-histidinol + phosphate [RHEA:14465]
Step 9 of 9: histidinol dehydrogenase (EC 1.1.1.23). Genes: hisD (BKD30_09090, A0A1R1L9W2)
  L-histidinol + 2 NAD(+) + H2O = L-histidine + 2 NADH + 3 H(+) [RHEA:20641]
